Pantothenate and CoA biosynthesis in unclassified Oscillospiraceae (metagenomic species pangenome msp_0615)
Subsystem of Gut microbiome atlas model msp_0615, a genome-scale metabolic model of unclassified Oscillospiraceae (metagenomic species pangenome msp_0615). It holds 9 reactions.
The model file names no subsystems; reactions are grouped by the subsystem or pathway that their identifiers have in BiGG, VMH, KEGG or MetaCyc, so a group may be only a fragment of its pathway.

1. 2-Acetolactate pyruvate-lyase (carboxylating) (rxn00003), EC 2.2.1.6, 4.1.3.18
   2 Pyruvate + H+ → CO2 + ALCTT  (cytosol)

2. (R)-Pantoate:NADP+ 2-oxidoreductase (rxn01790), EC 1.1.1.169
   NADPH + H+ + 2-Dehydropantoate → NADP + Pantoate  (cytosol)

3. ATP:pantothenate 4'-phosphotransferase (rxn02128), EC 2.7.1.33, 2.7.1.34
   ATP + Pantetheine → ADP + Phosphopantetheine  (cytosol)

4. ATP:pantetheine-4'-phosphate adenylyltransferase (rxn02175), EC 2.7.7.3
   ATP + Phosphopantetheine ⇌ PPi + Dephospho-CoA  (cytosol)

5. ATP:dephospho-CoA 3'-phosphotransferase (rxn00100), EC 2.7.1.24
   ATP + Dephospho-CoA → ADP + CoA  (cytosol)

6. ATP:pantothenate 4'-phosphotransferase (rxn03047), EC 2.7.1.33
   ATP + N-Pantothenoylcysteine ⇌ ADP + (R)-4'-Phosphopantothenoyl-L-cysteine  (cytosol)

7. N-[(R)-4'-Phosphopantothenoyl]-L-cysteine carboxy-lyase (rxn02341), EC 4.1.1.36
   H+ + (R)-4'-Phosphopantothenoyl-L-cysteine → CO2 + Phosphopantetheine  (cytosol)

8. CoA:apo-[acyl-carrier-protein] pantetheinephosphotransferase (rxn06023), EC 2.7.8.7
   CoA + apo-ACP → Adenosine 3-5-bisphosphate + ACP  (cytosol)

9. ATP:pantothenate 4'-phosphotransferase (rxn12510), EC 2.7.1.33
   ATP + PAN → ADP + 4-phosphopantothenate  (cytosol)